L-valine degradation in Xanthobacter versatilis

Class: Amino-acid degradation. Proteins placed by automatic annotation (unreviewed entries).

Member: 3-hydroxyisobutyrate dehydrogenase (EC 1.1.1.31). Genes: Xaut_2189 (A7IHE0)
  3-hydroxy-2-methylpropanoate + NAD(+) = 2-methyl-3-oxopropanoate + NADH + H(+) [RHEA:17681]
